A KEGG organism pathway
Organism: Chitinibacter mangrovi (Prokaryotes > Bacteria > Betaproteobacteria > Chitinibacter)
Projected from a reference pathway through KEGG orthologs, so not all of it need apply to this organism.
Only part of this genome's gene assignments is listed here.

Genes:
* ffs (ABHF33_04550): signal recognition particle 4.5S RNA [K01983]
* secA (ABHF33_09370): preprotein translocase subunit SecA [K03070; EC 7.4.2.8]
* secB (ABHF33_01570): preprotein translocase subunit SecB [K03071]
* secE (ABHF33_05760): preprotein translocase subunit SecE [K03073]
* secF (ABHF33_01775): preprotein translocase subunit SecF [K03074]
* secG (ABHF33_04095): preprotein translocase subunit SecG [K03075]
* secY (ABHF33_05595): preprotein translocase subunit SecY [K03076]
* lepB (ABHF33_14255): signal peptidase I [K03100; EC 3.4.21.89]
* lspA (ABHF33_16740): signal peptidase II [K03101; EC 3.4.23.36]
* ffh (ABHF33_05510): signal recognition particle subunit SRP54 [K03106; EC 3.6.5.4]
* ftsY (ABHF33_09805): fused signal recognition particle receptor [K03110]
* tatA (ABHF33_06370): sec-independent protein translocase protein TatA [K03116]
* tatB (ABHF33_06375): sec-independent protein translocase protein TatB [K03117]
* tatC (ABHF33_06380): sec-independent protein translocase protein TatC [K03118]
* yajC (ABHF33_01765): preprotein translocase subunit YajC [K03210]
* yidC (ABHF33_10165): YidC/Oxa1 family membrane protein insertase [K03217]

The pathway described above: Protein export - Chitinibacter mangrovi
KEGG pathway cmav03060
Class: Genetic Information Processing > Folding, sorting and degradation

The protein export is the active transport of proteins from the cytoplasm to the exterior of the cell, or to the periplasmic compartment in Gram-negative bacteria. The sec dependent pathway is the general protein export system that transports newly synthesized proteins into or across the cell membrane. The translocation channel is formed from a conserved trimeric membrane protein complex, called the Sec61/SecY complex. The twin-arginine translocation (Tat) pathway is another protein transport system that transports folded proteins in bacteria, archaea, and chloroplasts. Many Tat systems comprise three functionally different membrane proteins, TatA, TatB, and TatC, but TatA and TatE seem to have overlapping functions, with TatA having by far the more important role.
